A KEGG organism pathway
Organism: Granulicella mallensis (Prokaryotes > Bacteria > Acidobacteriota > Granulicella)
Projected from a reference pathway through KEGG orthologs, so not all of it need apply to this organism.

Reaction sequence 1
1) L-Ornithine <=> L-Glutamate 5-semialdehyde. L-Ornithine + 2-Oxoglutarate <=> L-Glutamate 5-semialdehyde + L-Glutamate (R00667, EC 2.6.1.13). Catalysed by ornithine--oxo-acid transaminase: AciX8_1967.
2) L-Glutamate 5-semialdehyde <=> (S)-1-Pyrroline-5-carboxylate. L-Glutamate 5-semialdehyde <=> (S)-1-Pyrroline-5-carboxylate + H2O (R03314). Non-enzymatic.
3) (S)-1-Pyrroline-5-carboxylate <=> L-Proline. L-Proline + NAD+ <=> (S)-1-Pyrroline-5-carboxylate + NADH + H+ (R01248, EC 1.5.1.2). Catalysed by pyrroline-5-carboxylate reductase: AciX8_2681, AciX8_3376. Alternatively: L-Proline + NADP+ <=> (S)-1-Pyrroline-5-carboxylate + NADPH + H+ (R01251, EC 1.5.1.2). Catalysed by pyrroline-5-carboxylate reductase: AciX8_2681, AciX8_3376.
4) L-Proline => (S)-1-Pyrroline-5-carboxylate. L-Proline + Quinone <=> (S)-1-Pyrroline-5-carboxylate + Hydroquinone (R01253, EC 1.5.5.2). Catalysed by proline dehydrogenase: AciX8_4228.

Reaction sequence 2
1) L-Glutamate => L-Glutamyl 5-phosphate. ATP + L-Glutamate <=> ADP + L-Glutamyl 5-phosphate (R00239, EC 2.7.2.11). Catalysed by glutamate 5-kinase: AciX8_4460.
2) L-Glutamyl 5-phosphate => L-Glutamate 5-semialdehyde. L-Glutamate 5-semialdehyde + Orthophosphate + NADP+ <=> L-Glutamyl 5-phosphate + NADPH + H+ (R03313, EC 1.2.1.41). Catalysed by glutamate-5-semialdehyde dehydrogenase: AciX8_4459.
3) L-Glutamate 5-semialdehyde <=> (S)-1-Pyrroline-5-carboxylate. L-Glutamate 5-semialdehyde <=> (S)-1-Pyrroline-5-carboxylate + H2O (R03314). Non-enzymatic.
4) (S)-1-Pyrroline-5-carboxylate <=> L-Proline. Reaction R01251 (AciX8_2681, AciX8_3376), as in step 3 of reaction sequence 1.

Reaction sequence 3 (genes listed for only part of it)
1) L-Arginine => Agmatine. L-Arginine <=> Agmatine + CO2 (R00566, EC 4.1.1.19). Catalysed by arginine decarboxylase: AciX8_1860.
2) Agmatine => Putrescine. Reaction R01157. No gene is listed for this step.
3) New starting compound: S-Adenosyl-L-methionine => S-Adenosylmethioninamine. Reaction R00178. No gene is listed for this step.
4) S-Adenosylmethioninamine + Putrescine => Spermidine. S-Adenosylmethioninamine + Putrescine <=> 5'-Methylthioadenosine + Spermidine (R01920, EC 2.5.1.16). Catalysed by spermidine synthase: AciX8_2814.

Further reactions
  N4-Acetylaminobutanal => 4-Acetamidobutanoate. N4-Acetylaminobutanal + NAD+ + H2O <=> 4-Acetamidobutanoate + NADH + H+ (R05050, EC 1.2.1.3). Catalysed by aldehyde dehydrogenase (NAD+): AciX8_3408.
  L-Glutamate 5-semialdehyde => L-Glutamate. L-Glutamate 5-semialdehyde + NADP+ + H2O <=> L-Glutamate + NADPH + H+ (R13148, EC 1.2.1.88). Catalysed by 1-pyrroline-5-carboxylate dehydrogenase: AciX8_1535.
  L-Arginine => L-Ornithine. L-Arginine + 2 H2O <=> L-Ornithine + CO2 + 2 Ammonia (R13308, EC 3.5.3.27). Catalysed by arginine dihydrolase: AciX8_2441.
  Agmatine => N-Carbamoylputrescine. Agmatine + H2O <=> N-Carbamoylputrescine + Ammonia (R01416, EC 3.5.3.12). Catalysed by agmatine deiminase: AciX8_1272.
  N-Carbamoylputrescine => Putrescine. N-Carbamoylputrescine + H2O <=> Putrescine + CO2 + Ammonia (R01152, EC 3.5.1.53). Catalysed by N-carbamoylputrescine amidase: AciX8_1282.
  4-Aminobutyraldehyde => 4-Aminobutanoate. 4-Aminobutyraldehyde + NADP+ + H2O <=> 4-Aminobutanoate + NADPH + H+ (R01986, EC 1.2.1.3). Catalysed by aldehyde dehydrogenase (NAD+): AciX8_3408.
  4-Aminobutyraldehyde => 4-Aminobutanoate. 4-Aminobutyraldehyde + NAD+ + H2O <=> 4-Aminobutanoate + NADH + H+ (R02549, EC 1.2.1.3). Catalysed by aldehyde dehydrogenase (NAD+): AciX8_3408.
  Creatinine <=> Creatine. Creatinine + H2O <=> Creatine (R01884, EC 3.5.2.10). Catalysed by creatinine amidohydrolase: AciX8_1984.
  Creatinine => N-Methylhydantoin. Creatinine + H2O <=> N-Methylhydantoin + Ammonia (R02922, EC 3.5.4.21). Catalysed by cytosine/creatinine deaminase: AciX8_0196.
  N-Methylhydantoin <=> N-Carbamoylsarcosine. ATP + N-Methylhydantoin + 2 H2O <=> ADP + Orthophosphate + N-Carbamoylsarcosine (R03187, EC 3.5.2.14). Catalysed by N-methylhydantoinase A: AciX8_2822; N-methylhydantoinase B: AciX8_2821.
  L-Glutamate 5-semialdehyde => L-Glutamate. L-Glutamate 5-semialdehyde + NAD+ + H2O <=> L-Glutamate + NADH + H+ (R00245, EC 1.2.1.88). Catalysed by 1-pyrroline-5-carboxylate dehydrogenase: AciX8_1535.
  (S)-1-Pyrroline-5-carboxylate => L-Glutamate. (S)-1-Pyrroline-5-carboxylate + NAD+ + 2 H2O <=> L-Glutamate + NADH + H+ (R00707, EC 1.2.1.88). Catalysed by 1-pyrroline-5-carboxylate dehydrogenase: AciX8_1535.
  L-1-Pyrroline-3-hydroxy-5-carboxylate => Hydroxyproline. Hydroxyproline + NAD+ <=> L-1-Pyrroline-3-hydroxy-5-carboxylate + NADH + H+ (R03291, EC 1.5.1.2). Catalysed by pyrroline-5-carboxylate reductase: AciX8_2681, AciX8_3376.
  L-1-Pyrroline-3-hydroxy-5-carboxylate => Hydroxyproline. Hydroxyproline + NADP+ <=> L-1-Pyrroline-3-hydroxy-5-carboxylate + NADPH + H+ (R03293, EC 1.5.1.2). Catalysed by pyrroline-5-carboxylate reductase: AciX8_2681, AciX8_3376.
  L-4-Hydroxyglutamate semialdehyde => L-erythro-4-Hydroxyglutamate. L-erythro-4-Hydroxyglutamate + NADH + H+ <=> L-4-Hydroxyglutamate semialdehyde + NAD+ + H2O (R05051, EC 1.2.1.88). Catalysed by 1-pyrroline-5-carboxylate dehydrogenase: AciX8_1535.
  L-erythro-4-Hydroxyglutamate => (4R)-4-Hydroxy-2-oxoglutarate. L-erythro-4-Hydroxyglutamate + 2-Oxoglutarate <=> (4R)-4-Hydroxy-2-oxoglutarate + L-Glutamate (R05052, EC 2.6.1.1). Catalysed by aspartate aminotransferase: AciX8_2103.
  (4R)-4-Hydroxy-2-oxoglutarate => Glyoxylate + Pyruvate. (4R)-4-Hydroxy-2-oxoglutarate <=> Pyruvate + Glyoxylate (R00471, EC 4.1.3.16). Catalysed by 4-hydroxy-2-oxoglutarate aldolase: AciX8_1331.
  L-1-Pyrroline-3-hydroxy-5-carboxylate => L-erythro-4-Hydroxyglutamate. L-1-Pyrroline-3-hydroxy-5-carboxylate + NAD+ + 2 H2O <=> L-erythro-4-Hydroxyglutamate + NADH + H+ (R04444, EC 1.2.1.88). Catalysed by 1-pyrroline-5-carboxylate dehydrogenase: AciX8_1535.
  L-1-Pyrroline-3-hydroxy-5-carboxylate => L-erythro-4-Hydroxyglutamate. L-1-Pyrroline-3-hydroxy-5-carboxylate + NADP+ + 2 H2O <=> L-erythro-4-Hydroxyglutamate + NADPH + H+ (R04445, EC 1.2.1.88). Catalysed by 1-pyrroline-5-carboxylate dehydrogenase: AciX8_1535.
  Peptide => L-Proline. Peptide + H2O <=> L-Proline + Peptide (R00135, EC 3.4.11.5). Catalysed by proline iminopeptidase: AciX8_1918, AciX8_2393.

Compounds on the reference map, across all species
Peptide; S-Adenosyl-L-methionine; Pyruvate; L-Glutamate; Glyoxylate; L-Arginine; L-Ornithine; Urea; Putrescine; L-Proline; Agmatine; Sarcosine; p-Coumaroyl-CoA; Creatine; Spermidine; 4-Aminobutanoate; Feruloyl-CoA; 5-Aminopentanoate; N-Carbamoylputrescine; L-Aspartate 4-semialdehyde; Nitric oxide; 4-Aminobutyraldehyde; Guanidinoacetate; Spermine; D-Proline; Creatinine; Homocarnosine; 1,3-Diaminopropane; 4-Guanidinobutanoate; N-Carbamoylsarcosine; 5-Amino-2-oxopentanoic acid; S-Adenosylmethioninamine; Hydroxyproline; L-Glutamate 5-semialdehyde; N-Acetyl-L-glutamate 5-semialdehyde; Nopaline; Phosphocreatine; N-Methylhydantoin; 4-Guanidinobutanal; N-Acetylputrescine; 4-Acetamidobutanoate; 4-Guanidinobutanamide; Phosphoguanidinoacetate; L-Glutamyl 5-phosphate; N2-Succinyl-L-arginine; Norspermidine; N2-Succinyl-L-ornithine; 1-Pyrroline-2-carboxylate; 5-Guanidino-2-oxopentanoate; (S)-1-Pyrroline-5-carboxylate; Octopine; L-1-Pyrroline-3-hydroxy-5-carboxylate; trans-3-Hydroxy-L-proline; N-Succinyl-L-glutamate; N-Succinyl-L-glutamate 5-semialdehyde; N(omega)-Hydroxyarginine; N4-Acetylaminobutanal; L-4-Hydroxyglutamate semialdehyde; L-Arginine phosphate; (4R)-4-Hydroxy-2-oxoglutarate; L-erythro-4-Hydroxyglutamate; Feruloylputrescine; gamma-L-Glutamylputrescine; gamma-Glutamyl-gamma-aminobutyraldehyde; 4-(L-gamma-Glutamylamino)butanoate; Carboxyspermidine; Carboxynorspermidine; p-Coumaroylputrescine; cis-3-Hydroxy-L-proline; N1-(3-Aminopropyl)agmatine; N1-[(S)-3-amino-3-carboxypropyl]agmatine

The pathway described above: Arginine and proline metabolism - Granulicella mallensis
KEGG pathway gma00330
Class: Metabolism > Amino acid metabolism

Modules complete in this genome
  Proline biosynthesis, glutamate => proline (M00015)
  Proline degradation, proline => glutamate (M00970)
  Proline metabolism (M00972)

Related pathways
  Citrate cycle (TCA cycle); Arginine biosynthesis; Alanine, aspartate and glutamate metabolism; Glycine, serine and threonine metabolism; Cysteine and methionine metabolism; Lysine degradation; beta-Alanine metabolism; D-Amino acid metabolism; Glutathione metabolism; Glyoxylate and dicarboxylate metabolism; Butanoate metabolism; Pantothenate and CoA biosynthesis
